IMP biosynthesis via salvage pathway in Micromonospora arborensis

Class: Purine metabolism. Proteins placed by automatic annotation (unreviewed entries).

Sub-pathway: IMP from hypoxanthine
Step 1 of 1: hypoxanthine phosphoribosyltransferase (EC 2.4.2.8). Genes: hpt (C7C45_11975, A0A318NK84)
  GMP + diphosphate = guanine + 5-phospho-alpha-D-ribose 1-diphosphate [RHEA:25424]
  IMP + diphosphate = hypoxanthine + 5-phospho-alpha-D-ribose 1-diphosphate [RHEA:17973]
